Organism: Flavobacterium frigoris PS1. Proteins placed by automatic annotation (unreviewed entries).

Sub-pathway: protein N(6)-(lipoyl)lysine from octanoyl-[acyl-carrier-protein]
Step 1 of 2: lipoyl(octanoyl) transferase (EC 2.3.1.181). Genes: lipB (HJ01_01620, H7FR71)
  octanoyl-[ACP] + L-lysyl-[protein] = N(6)-octanoyl-L-lysyl-[protein] + holo-[ACP] + H(+) [RHEA:17665]
Step 2 of 2: lipoyl synthase (EC 2.8.1.8). Genes: lipA (HJ01_00203, H7FM05)
  [[Fe-S] cluster scaffold protein carrying a second [4Fe-4S](2+) cluster] + N(6)-octanoyl-L-lysyl-[protein] + 2 oxidized [2Fe-2S]-[ferredoxin] + 2 S-adenosyl-L-methionine + 4 H(+) = [[Fe-S] cluster scaffold protein] + N(6)-[(R)-dihydrolipoyl]-L-lysyl-[protein] + 4 Fe(3+) + 2 hydrogen sulfide + 2 5'-deoxyadenosine + 2 L-methionine + 2 reduced [2Fe-2S]-[ferredoxin] [RHEA:16585]

Pathway: protein lipoylation via endogenous pathway (protein modification) in Flavobacterium frigoris PS1.
